Organism: Asparagus officinalis
Source: MapMan bin assignment (PLAZA 5.0)

Genes assigned to this bin (1):
- evm.TU.AsparagusV1_04.969.V1.1

MapMan bin: Solute transport > carrier-mediated transport > glycerate:glycolate transporter (PLGG1)
Identifier: 24.2.18
Parent bin: Solute transport > carrier-mediated transport
